# Predicted complex COX14-ERGIC2-G6PC3-JAGN1 and others
Organism: Homo sapiens
Complex Portal accession: CPX-10983

Components:
SLC11A2 (Natural resistance-associated macrophage protein 2, UniProt P49281)
PAQR7 (Membrane progestin receptor alpha, UniProt Q86WK9)
PLD6 (Mitochondrial cardiolipin hydrolase, UniProt Q8N2A8)
JAGN1 (Protein jagunal homolog 1, UniProt Q8N5M9)
SPPL2B (Signal peptide peptidase-like 2B, UniProt Q8TCT7)
COX14 (Cytochrome c oxidase assembly protein COX14, UniProt Q96I36)
ERGIC2 (Endoplasmic reticulum-Golgi intermediate compartment protein 2, UniProt Q96RQ1)
G6PC3 (Glucose-6-phosphatase 3, UniProt Q9BUM1)
SLC52A2 (Solute carrier family 52, riboflavin transporter, member 2, UniProt Q9HAB3)

hu.MAP: huMAP3_04882.1
Evidence: machine learning method evidence used in automatic assertion (ECO:0008004)